A KEGG organism pathway
Organism: Parazoarcus communis (Prokaryotes > Bacteria > Betaproteobacteria > Parazoarcus)
Genes are placed on KEGG's reference pathway by orthology. The organism may not use every step.

## Reaction sequence 1 (genes listed for only part of it)
1. D-Erythrose 4-phosphate <=> 4-Phospho-D-erythronate. D-Erythrose 4-phosphate + NAD+ + H2O <=> 4-Phospho-D-erythronate + NADH + H+ (R01825, EC 1.2.1.72). Catalysed by D-erythrose 4-phosphate dehydrogenase: gapA (CEW83_06755).
2. 4-Phospho-D-erythronate <=> 2-Oxo-3-hydroxy-4-phosphobutanoate. Reaction R04210. No gene is listed for this step.
3. 2-Oxo-3-hydroxy-4-phosphobutanoate <=> O-Phospho-4-hydroxy-L-threonine. O-Phospho-4-hydroxy-L-threonine + 2-Oxoglutarate <=> 2-Oxo-3-hydroxy-4-phosphobutanoate + L-Glutamate (R05085, EC 2.6.1.52). Catalysed by phosphoserine aminotransferase: CEW83_00535.
4. O-Phospho-4-hydroxy-L-threonine => 2-Amino-3-oxo-4-phosphonooxybutyrate. O-Phospho-4-hydroxy-L-threonine + NAD+ <=> 2-Amino-3-oxo-4-phosphonooxybutyrate + NADH + H+ (R05681, EC 1.1.1.262). Catalysed by 4-hydroxythreonine-4-phosphate dehydrogenase: pdxA (CEW83_20405).
5. 2-Amino-3-oxo-4-phosphonooxybutyrate => 3-Amino-2-oxopropyl phosphate. 2-Amino-3-oxo-4-phosphonooxybutyrate <=> 3-Amino-2-oxopropyl phosphate + CO2 (R07406, EC 1.1.1.262). Catalysed by 4-hydroxythreonine-4-phosphate dehydrogenase: pdxA.
6. 3-Amino-2-oxopropyl phosphate => Pyridoxine phosphate. 3-Amino-2-oxopropyl phosphate + 1-Deoxy-D-xylulose 5-phosphate <=> Pyridoxine phosphate + Orthophosphate + 2 H2O (R05838, EC 2.6.99.2). Catalysed by pyridoxine 5-phosphate synthase: CEW83_04215.
7. Pyridoxine phosphate => Pyridoxal phosphate. Reaction R00278. No gene is listed for this step.

## Further reactions
  O-Phospho-4-hydroxy-L-threonine => 4-Hydroxy-L-threonine. O-Phospho-4-hydroxy-L-threonine + H2O <=> 4-Hydroxy-L-threonine + Orthophosphate (R05086, EC 4.2.3.1). Catalysed by threonine synthase: CEW83_05825.

## Compounds on the reference map, across all species
Pyridoxal phosphate; L-Glutamine; D-Ribose 5-phosphate; D-Glyceraldehyde 3-phosphate; Succinate semialdehyde; Pyridoxal; Glycolaldehyde; D-Erythrose 4-phosphate; Pyridoxine; Pyridoxamine; Pyridoxine phosphate; Pyridoxamine phosphate; 4-Pyridoxate; 4-Pyridoxolactone; 2-(Acetamidomethylene)succinate; 3-Hydroxy-2-methylpyridine-5-carboxylate; 4-Phospho-D-erythronate; 2-(Hydroxymethyl)-4-oxobutanoate; 3-Hydroxy-2-methylpyridine-4,5-dicarboxylate; 2-(Hydroxymethyl)-3-(acetamidomethylene)succinate; 3-Hydroxy-4-hydroxymethyl-2-methylpyridine-5-carboxylate; 2-Methyl-3-hydroxy-5-formylpyridine-4-carboxylate; Isopyridoxal; 5-Pyridoxolactone; 2-Oxo-3-hydroxy-4-phosphobutanoate; O-Phospho-4-hydroxy-L-threonine; 4-Hydroxy-L-threonine; 2-Amino-3-oxo-4-phosphonooxybutyrate; 3-Amino-2-oxopropyl phosphate

The pathway described above: Vitamin B6 metabolism - Parazoarcus communis
KEGG pathway acom00750
Class: Metabolism > Metabolism of cofactors and vitamins

## Related pathways
  Glycolysis / Gluconeogenesis; Pentose phosphate pathway; Glyoxylate and dicarboxylate metabolism; Butanoate metabolism; Thiamine metabolism
